Pathway: DNA replication - Sphaerobacter thermophilus
KEGG pathway sti03030
Organism: Sphaerobacter thermophilus (Prokaryotes > Bacteria > Thermomicrobiota > Sphaerobacter)
Derived from the reference map by orthology, which does not show that the pathway is active here.
Class: Genetic Information Processing > Replication and repair

[Genes]
- Sthe_0940: DNA polymerase III, epsilon subunit [K02342; EC 2.7.7.7]
- Sthe_1301: DNA polymerase III, alpha subunit [K02337; EC 2.7.7.7]
- Sthe_1931: DNA polymerase III, subunits gamma and tau [K02343; EC 2.7.7.7]
- Sthe_0659: DNA polymerase III, delta prime subunit [K02341; EC 2.7.7.7]
- Sthe_1214: DNA polymerase III, delta subunit [K02340; EC 2.7.7.7]
- Sthe_1312: DNA polymerase III, beta subunit [K02338; EC 2.7.7.7]
- Sthe_1596: replicative DNA helicase [K02314; EC 5.6.2.3]
- Sthe_0414: DNA primase [K02316; EC 2.7.7.101]
- Sthe_1450: single-strand binding protein [K03111]
- Sthe_0458: conserved hypothetical protein [K03469; EC 3.1.26.4]
- Sthe_0472: Ribonuclease H [K03470; EC 3.1.26.4]
- Sthe_1591: DNA polymerase I [K02335; EC 2.7.7.7]
- Sthe_0939: DNA ligase, NAD-dependent [K01972; EC 6.5.1.2]
- Sthe_0516: DNA polymerase B region [K02319; EC 2.7.7.7]
